Pathway: Quorum sensing - Paraburkholderia sp. SOS3
KEGG pathway para02024
Organism: Paraburkholderia sp. SOS3 (Prokaryotes > Bacteria > Betaproteobacteria > Paraburkholderia)
The steps and any description are KEGG's general ones. This genome's genes are matched to them by orthology.
Only part of this genome's gene assignments is listed here.
Class: Cellular Processes > Cellular community - prokaryotes

Genes
BTO02_04910: phospholipase [K01114; EC 3.1.4.3]
BTO02_06285: phosphoesterase [K01114; EC 3.1.4.3]
BTO02_16550: phospholipase [K01114; EC 3.1.4.3]
BTO02_23805: phospholipase C, phosphocholine-specific [K01114; EC 3.1.4.3]
BTO02_26965: phosphoesterase [K01114; EC 3.1.4.3]
BTO02_29415: phosphoesterase [K01114; EC 3.1.4.3]
BTO02_30705: phospholipase C, phosphocholine-specific [K01114; EC 3.1.4.3]
BTO02_31115: phospholipase C, phosphocholine-specific [K01114; EC 3.1.4.3]
BTO02_29970: GTP cyclohydrolase II [K01497; EC 3.5.4.25]
BTO02_29835: glutamate decarboxylase [K01580; EC 4.1.1.15]
BTO02_17520: 3-deoxy-7-phosphoheptulonate synthase [K01626; EC 2.5.1.54]
BTO02_22255: 3-deoxy-7-phosphoheptulonate synthase [K01626; EC 2.5.1.54]
BTO02_18465: anthranilate synthase component I [K01657; EC 4.1.3.27]
BTO02_18470: aminodeoxychorismate\/anthranilate synthase component II [K01658; EC 4.1.3.27]
BTO02_13220: long-chain fatty acid--CoA ligase [K01897; EC 6.2.1.3]
BTO02_18380: long-chain fatty acid--CoA ligase [K01897; EC 6.2.1.3]
BTO02_23375: acetyl-CoA synthetase [K01897; EC 6.2.1.3]
BTO02_30340: AMP-dependent synthetase [K01897; EC 6.2.1.3]
BTO02_00540: metal-dependent hydrolase [K01995]
BTO02_00580: ABC transporter ATP-binding protein [K01995]
BTO02_04180: ABC transporter ATP-binding protein [K01995]
BTO02_24240: ABC transporter [K01995]
BTO02_29320: hypothetical protein [K01995]
BTO02_00535: ABC transporter ATP-binding protein [K01996]
BTO02_00575: ABC transporter ATP-binding protein [K01996]
BTO02_04185: ABC transporter ATP-binding protein [K01996]
BTO02_24235: ABC transporter ATP-binding protein [K01996]
BTO02_29315: ABC transporter ATP-binding protein [K01996]
BTO02_00545: branched-chain amino acid ABC transporter permease [K01997]
BTO02_00565: branched-chain amino acid ABC transporter permease [K01997]
BTO02_04170: branched-chain amino acid ABC transporter permease [K01997]
BTO02_24245: branched-chain amino acid ABC transporter permease [K01997]
BTO02_29335: branched-chain amino acid ABC transporter permease [K01997]
BTO02_00560: branched-chain amino acid ABC transporter permease [K01998]
BTO02_04175: ABC transporter ATP-binding protein [K01998]
BTO02_29330: hypothetical protein [K01998]
BTO02_00435: branched chain amino acid ABC transporter substrate-binding protein [K01999]
BTO02_00550: branched-chain amino acid ABC transporter substrate-binding protein [K01999]
BTO02_00555: branched-chain amino acid ABC transporter substrate-binding protein [K01999]
BTO02_00570: ABC transporter permease [K01999]
BTO02_01540: branched chain amino acid ABC transporter substrate-binding protein [K01999]
BTO02_04165: branched chain amino acid ABC transporter substrate-binding protein [K01999]
BTO02_07425: branched-chain amino acid ABC transporter substrate-binding protein [K01999]
BTO02_13690: branched chain amino acid ABC transporter substrate-binding protein [K01999]
BTO02_23200: branched chain amino acid ABC transporter substrate-binding protein [K01999]
BTO02_24225: ABC transporter substrate-binding protein [K01999]
BTO02_29180: amino acid ABC transporter substrate-binding protein [K01999]
BTO02_29325: hypothetical protein [K01999]
BTO02_32205: branched chain amino acid ABC transporter substrate-binding protein [K01999]
BTO02_32995: amino acid ABC transporter substrate-binding protein [K01999]
BTO02_04000: ABC transporter ATP-binding protein [K02031]
BTO02_10200: ABC transporter [K02031]
BTO02_11035: peptide ABC transporter ATP-binding protein [K02031]
dppD (BTO02_19430): dipeptide ABC transporter ATP-binding protein DppD [K02031]
BTO02_19425: oligopeptide ABC transporter ATP-binding protein [K02032]
BTO02_04010: peptide ABC transporter permease [K02033]
BTO02_10190: ABC transporter permease [K02033]
BTO02_11045: peptide ABC transporter permease [K02033]
BTO02_19415: peptide ABC transporter [K02033]
BTO02_04005: peptide ABC transporter permease [K02034]
BTO02_10195: DNA-directed RNA polymerase subunit alpha [K02034]
BTO02_11040: D-ala-D-ala transporter subunit [K02034]
BTO02_19410: diguanylate cyclase [K02034]
BTO02_04015: peptide ABC transporter substrate-binding protein [K02035]
BTO02_10185: ABC transporter substrate-binding protein [K02035]
BTO02_10250: ABC transporter substrate-binding protein [K02035]
BTO02_11050: ABC transporter substrate-binding protein [K02035]
BTO02_19420: ABC transporter substrate-binding protein [K02035]
BTO02_08780: ABC transporter ATP-binding protein [K02052]
BTO02_20790: Fe3+\/spermidine\/putrescine ABC transporter ATP-binding protein [K02052]
BTO02_21715: Fe3+\/spermidine\/putrescine ABC transporter ATP-binding protein [K02052]
BTO02_27950: Fe3+\/spermidine\/putrescine ABC transporter ATP-binding protein [K02052]
BTO02_08785: ABC transporter permease [K02053]
BTO02_08790: ABC transporter permease [K02053]
BTO02_20775: polyamine ABC transporter permease [K02053]
BTO02_21700: polyamine ABC transporter permease [K02053]
BTO02_27960: ABC transporter permease [K02053]
BTO02_20780: polyamine ABC transporter substrate-binding protein [K02054]
BTO02_21705: ABC transporter permease [K02054]
BTO02_27955: ABC transporter permease [K02054]
BTO02_08795: ABC transporter substrate-binding protein [K02055]
BTO02_20785: spermidine\/putrescine ABC transporter substrate-binding protein [K02055]
BTO02_21710: spermidine\/putrescine ABC transporter substrate-binding protein [K02055]
BTO02_24790: signal peptide prediction [K02055]
BTO02_27945: branched-chain amino acid ABC transporter substrate-binding protein [K02055]
BTO02_00190: transcriptional regulator FlhC [K02402]
BTO02_00195: flagellar transcriptional activator FlhD [K02403]
BTO02_23230: hypothetical protein [K02403]
BTO02_32300: flagellar transcriptional activator FlhD [K02403]
BTO02_18275: preprotein translocase subunit SecA [K03070; EC 7.4.2.8]
BTO02_19040: preprotein translocase subunit SecY [K03076]
BTO02_18160: signal recognition particle protein [K03106; EC 3.6.5.4]
BTO02_02625: signal recognition particle-docking protein FtsY [K03110]
BTO02_28445: hypothetical protein [K07645; EC 2.7.13.3]
BTO02_03640: Fur family transcriptional regulator [K09823]
BTO02_24400: peptide ABC transporter ATP-binding protein [K10823]
BTO02_05205: riboflavin biosynthesis protein RibD [K11752; EC 3.5.4.26, 1.1.1.193]
BTO02_23120: acyl-homoserine-lactone synthase [K13060; EC 2.3.1.184]
BTO02_09560: MBL fold metallo-hydrolase [K13075; EC 3.1.1.81]
BTO02_31540: cyclic di-GMP phosphodiesterase [K14051; EC 3.1.4.52]
BTO02_24380: peptide ABC transporter substrate-binding protein [K15580]
oppB (BTO02_24385): oligopeptide transporter permease [K15581]
BTO02_24390: peptide ABC transporter permease [K15582]
oppD (BTO02_24395): ABC transporter ATP-binding protein [K15583]
BTO02_00750: RND transporter [K18139]
BTO02_01410: RND transporter [K18139]
BTO02_03595: multidrug transporter [K18139]
BTO02_08345: RND transporter [K18139]
BTO02_13320: MarR family transcriptional regulator [K18139]
BTO02_16260: RND transporter [K18139]
BTO02_16535: RND transporter [K18139]
BTO02_22005: MarR family transcriptional regulator [K18139]
BTO02_23635: RND transporter [K18139]
BTO02_25975: RND transporter [K18139]
BTO02_27365: hypothetical protein [K18139]
BTO02_28925: hypothetical protein [K18139]
BTO02_29395: RND transporter [K18139]
BTO02_30835: RND transporter [K18139]
